Glycerophospholipid metabolism - Aestuarium zhoushanense
KEGG pathway rbz00564
Organism: Aestuarium zhoushanense (Prokaryotes > Bacteria > Alphaproteobacteria > Aestuarium)
Projected from a reference pathway through KEGG orthologs, so not all of it need apply to this organism.
Class: Metabolism > Lipid metabolism

Phosphatidylethanolamine (PE) biosynthesis, PA => PS => PE (module M00093, complete in this genome):
1. Phosphatidate => CDP-diacylglycerol. CTP + Phosphatidate <=> Diphosphate + CDP-diacylglycerol (R01799, EC 2.7.7.41). Catalysed by phosphatidate cytidylyltransferase: B9057_06535.
2. CDP-diacylglycerol => Phosphatidylserine. CDP-diacylglycerol + L-Serine <=> CMP + Phosphatidylserine (R01800, EC 2.7.8.8). Catalysed by CDP-diacylglycerol---serine O-phosphatidyltransferase: B9057_00560.
3. Phosphatidylserine => Phosphatidylethanolamine. Phosphatidylserine <=> Phosphatidylethanolamine + CO2 (R02055, EC 4.1.1.65). Catalysed by phosphatidylserine decarboxylase: B9057_00565.

Further reactions:
  1,2-Diacyl-sn-glycerol => Phosphatidate. ATP + 1,2-Diacyl-sn-glycerol <=> ADP + Phosphatidate (R02240, EC 2.7.1.107). Catalysed by diacylglycerol kinase (ATP): B9057_01570.
  sn-Glycerol 3-phosphate <=> Glycerone phosphate. sn-Glycerol 3-phosphate + NAD+ <=> Glycerone phosphate + NADH + H+ (R00842, EC 1.1.1.94). Catalysed by glycerol-3-phosphate dehydrogenase (NAD(P)+): B9057_13975.
  1-Acyl-sn-glycerol 3-phosphate => Phosphatidate. Phosphatidate + CoA <=> 1-Acyl-sn-glycerol 3-phosphate + Acyl-CoA (R02241, EC 2.3.1.51). Catalysed by 1-acyl-sn-glycerol-3-phosphate acyltransferase: B9057_11535.
  sn-Glycerol 3-phosphate <=> Glycerone phosphate. sn-Glycerol 3-phosphate + NADP+ <=> Glycerone phosphate + NADPH + H+ (R00844, EC 1.1.1.94). Catalysed by glycerol-3-phosphate dehydrogenase (NAD(P)+): B9057_13975.
  sn-Glycerol 3-phosphate <=> Glycerone phosphate. sn-Glycerol 3-phosphate + FAD <=> Glycerone phosphate + FADH2 (R00848, EC 1.1.5.3). Catalysed by glycerol-3-phosphate dehydrogenase: B9057_12145.
  sn-Glycerol 3-phosphate => 1-Acyl-sn-glycerol 3-phosphate. sn-Glycerol 3-phosphate + Acyl-CoA <=> 1-Acyl-sn-glycerol 3-phosphate + CoA (R00851, EC 2.3.1.15). Catalysed by glycerol-3-phosphate O-acyltransferase: B9057_00665.
  sn-Glycerol 3-phosphate => 1-Acyl-sn-glycerol 3-phosphate. Acyl phosphate + sn-Glycerol 3-phosphate <=> 1-Acyl-sn-glycerol 3-phosphate + Orthophosphate (R12241, EC 2.3.1.275). Catalysed by acyl phosphate:glycerol-3-phosphate acyltransferase: B9057_11625.
  CDP-diacylglycerol => Phosphatidylglycerophosphate. CDP-diacylglycerol + sn-Glycerol 3-phosphate <=> CMP + Phosphatidylglycerophosphate (R01801, EC 2.7.8.5). Catalysed by CDP-diacylglycerol---glycerol-3-phosphate 3-phosphatidyltransferase: B9057_11775.
  Phosphatidylglycerophosphate => Phosphatidylglycerol. Phosphatidylglycerophosphate + H2O <=> Phosphatidylglycerol + Orthophosphate (R02029, EC 3.1.3.27). Catalysed by phosphatidylglycerophosphatase A: B9057_06915.
  CDP-diacylglycerol => Phosphatidylcholine. CDP-diacylglycerol + Choline <=> CMP + Phosphatidylcholine (R05794, EC 2.7.8.24). Catalysed by phosphatidylcholine synthase: B9057_04560.

Other genes on the map:
  B9057_03480: lysophospholipase [K01048; EC 3.1.1.5]

Modules complete in this genome:
  Phosphatidylethanolamine (PE) biosynthesis, PA => PS => PE (M00093)
